Clusters of the STRING functional association network
Organism: Oryza nivara

Mixed, incl. Zein-binding, and Exine: A0A0E0FIS6, A0A0E0GB23, A0A0E0GUP6, A0A0E0H1S7, A0A0E0HCZ3, A0A0E0HPE7
Mixed, incl. Zein-binding, and Transcriptional repressor, ovate: A0A0E0GI17, A0A0E0H1R7, A0A0E0HG17, A0A0E0HWY0, A0A0E0I391
Mixed, incl. HCO3- transporter family, and Domain of unknown function (DUF4408): A0A0E0FLL5, A0A0E0FMT7, A0A0E0GNC5, A0A0E0HA95, A0A0E0I267
Mixed, incl. Transcription factor bHLH91-like, and Domain of unknown function (DUF3511): A0A0E0FII8, A0A0E0FKG1, A0A0E0GTC8, A0A0E0HD83, A0A0E0IYG4
Mostly uncharacterized, incl. The ELM2 (Egl-27 and MTA1 homology 2) domain is a small domain of unknown function. It is found in the MTA1 protein that is part of the NuRD complex PUBMED:10226007. The domain is usually found to the N terminus of a myb-like DNA binding domain SANT ..., and LNK family: A0A0E0FH61, A0A0E0FP04, A0A0E0FVV1, A0A0E0GB40, A0A0E0GDL4, A0A0E0GEE0, A0A0E0GNH6, A0A0E0H117, A0A0E0H258, A0A0E0H263, A0A0E0H475, A0A0E0H4S2, A0A0E0HVL8, A0A0E0I9H3, A0A0E0IA84, A0A0E0IFV8, A0A0E0IV48
Mostly uncharacterized, incl. LNK family, and FCS-Like Zinc finger 10/11: A0A0E0FP04, A0A0E0GB40, A0A0E0GDL4, A0A0E0GEE0, A0A0E0GNH6, A0A0E0H263, A0A0E0H475, A0A0E0H4S2, A0A0E0I9H3, A0A0E0IA84, A0A0E0IFV8, A0A0E0IV48
Mixed, incl. LNK family, and FCS-Like Zinc finger 10/11: A0A0E0FP04, A0A0E0GDL4, A0A0E0GNH6, A0A0E0H475, A0A0E0H4S2, A0A0E0I9H3, A0A0E0IFV8
Mixed, incl. SCAR/WAVE family, and E3 ubiquitin-protein ligase MBR1/2-like: A0A0E0GB40, A0A0E0GEE0, A0A0E0H263, A0A0E0IA84, A0A0E0IV48
Mixed, incl. The ELM2 (Egl-27 and MTA1 homology 2) domain is a small domain of unknown function. It is found in the MTA1 protein that is part of the NuRD complex PUBMED:10226007. The domain is usually found to the N terminus of a myb-like DNA binding domain SANT ..., and Protein JASON: A0A0E0FH61, A0A0E0FVV1, A0A0E0H117, A0A0E0H258, A0A0E0HVL8
Mixed, incl. Transcriptional repressor, ovate, and Protein THYLAKOID ASSEMBLY 8-like: A0A0E0FGI0, A0A0E0FPQ4, A0A0E0G736, A0A0E0GAD3, A0A0E0GAK4, A0A0E0GB93, A0A0E0GC27, A0A0E0GEA6, A0A0E0H604, A0A0E0HGU8, A0A0E0HGY4, A0A0E0HLS7, A0A0E0HNF4, A0A0E0I4F6, A0A0E0ILR9, A0A0E0IW13, A0A0E0J701
Mostly uncharacterized, incl. Protein THYLAKOID ASSEMBLY 8-like, and Domain of unknown function (DUF3511): A0A0E0FGI0, A0A0E0FPQ4, A0A0E0GAD3, A0A0E0GAK4, A0A0E0GB93, A0A0E0GC27, A0A0E0GEA6, A0A0E0H604, A0A0E0HLS7, A0A0E0ILR9, A0A0E0J701
Mixed, incl. Plant protein of unknown function (DUF868), and Domain of unknown function DUF632: A0A0E0FPQ4, A0A0E0GAD3, A0A0E0GAK4, A0A0E0GB93, A0A0E0GC27, A0A0E0HLS7
Mixed, incl. Protein THYLAKOID ASSEMBLY 8-like, and Domain of unknown function (DUF3511): A0A0E0FGI0, A0A0E0GEA6, A0A0E0H604, A0A0E0ILR9, A0A0E0J701
Mixed, incl. Protein WVD2-like 5/6, and Protein of unknown function DUF1635: A0A0E0FV50, A0A0E0FXX4, A0A0E0G3D7, A0A0E0GZT4, A0A0E0H1G6, A0A0E0H8M7, A0A0E0HI46, A0A0E0HTA5, A0A0E0IFB1, A0A0E0J8Y7
Mixed, incl. Protein of unknown function DUF1635, and Protein WVD2-like 5/6: A0A0E0G3D7, A0A0E0GZT4, A0A0E0H1G6, A0A0E0H8M7, A0A0E0IFB1
Mixed, incl. Transcription factor, TCP, and Putative nuclear localisation signal: A0A0E0FF80, A0A0E0FF86, A0A0E0FFT5, A0A0E0FIF1, A0A0E0FW07, A0A0E0GAQ0, A0A0E0GD59, A0A0E0GIZ2, A0A0E0GNP7, A0A0E0GP46, A0A0E0GR40, A0A0E0GSI9, A0A0E0GUK9, A0A0E0H0L2, A0A0E0H7N3, A0A0E0HAT6, A0A0E0HUN1, A0A0E0HXK0, A0A0E0ICR5, A0A0E0IDD7, A0A0E0IFC9, A0A0E0IMR7, A0A0E0ITJ6
Mixed, incl. Transcription factor, TCP, and Cutinase: A0A0E0FF80, A0A0E0FFT5, A0A0E0FIF1, A0A0E0FW07, A0A0E0GAQ0, A0A0E0GD59, A0A0E0GIZ2, A0A0E0GUK9, A0A0E0H7N3, A0A0E0HUN1, A0A0E0HXK0, A0A0E0ICR5, A0A0E0IDD7, A0A0E0IFC9, A0A0E0IMR7, A0A0E0ITJ6
Mixed, incl. Zinc finger protein GIS3/ZFP5/ZFP6, and Putative nuclear localisation signal: A0A0E0FF80, A0A0E0FFT5, A0A0E0GAQ0, A0A0E0GIZ2, A0A0E0H7N3
Mixed, incl. FCS-Like Zinc finger 17/18, and Hemerythrin-like: A0A0E0FIF1, A0A0E0FW07, A0A0E0GUK9, A0A0E0HXK0, A0A0E0ICR5, A0A0E0IFC9, A0A0E0IMR7, A0A0E0ITJ6
Mixed, incl. CYC/TB1, R domain, and Zein-binding: A0A0E0FF86, A0A0E0GR40, A0A0E0GSI9, A0A0E0H0L2, A0A0E0HAT6
Mostly uncharacterized, incl. Transcriptional repressor, ovate, and PHD finger protein 12: A0A0E0FFS5, A0A0E0FH56, A0A0E0FHK9, A0A0E0FNE8, A0A0E0FS61, A0A0E0FSQ8, A0A0E0FT53, A0A0E0FVN1, A0A0E0G251, A0A0E0G718, A0A0E0GAZ4, A0A0E0GC04, A0A0E0GDZ6, A0A0E0GIP8, A0A0E0GJ27, A0A0E0GQW1, A0A0E0GTN0, A0A0E0GZ12, A0A0E0H0J4, A0A0E0H533, A0A0E0H9C0, A0A0E0HDJ5, A0A0E0HGJ8, A0A0E0HHD2, A0A0E0HLQ5, A0A0E0HRQ4, A0A0E0HTW8, A0A0E0HX82, A0A0E0I1S8, A0A0E0I306, A0A0E0I3Q7, A0A0E0IFQ9, A0A0E0IKT7, A0A0E0ILS7, A0A0E0ISN7, A0A0E0J081, A0A0E0J0H1, A0A0E0J2D6, A0A0E0J3J4, A0A0E0J7V4, A0A0E0J7Z4, A0A0E0JC53
Mostly uncharacterized, incl. PHD finger protein 12, and Myosin N-terminal SH3-like domain: A0A0E0FFS5, A0A0E0FH56, A0A0E0FHK9, A0A0E0FS61, A0A0E0FVN1, A0A0E0G251, A0A0E0GAZ4, A0A0E0GC04, A0A0E0GDZ6, A0A0E0GIP8, A0A0E0GJ27, A0A0E0GQW1, A0A0E0GTN0, A0A0E0GZ12, A0A0E0H533, A0A0E0H9C0, A0A0E0HDJ5, A0A0E0HGJ8, A0A0E0HHD2, A0A0E0HLQ5, A0A0E0HRQ4, A0A0E0HX82, A0A0E0I1S8, A0A0E0I306, A0A0E0I3Q7, A0A0E0IKT7, A0A0E0ILS7, A0A0E0J081, A0A0E0J0H1, A0A0E0J3J4, A0A0E0J7V4, A0A0E0J7Z4, A0A0E0JC53
Mostly uncharacterized, incl. PHD finger protein 12, and Myosin N-terminal SH3-like domain: A0A0E0FFS5, A0A0E0FS61, A0A0E0FVN1, A0A0E0G251, A0A0E0GAZ4, A0A0E0GC04, A0A0E0GDZ6, A0A0E0GIP8, A0A0E0GJ27, A0A0E0GQW1, A0A0E0GTN0, A0A0E0GZ12, A0A0E0H533, A0A0E0HDJ5, A0A0E0HGJ8, A0A0E0HHD2, A0A0E0HLQ5, A0A0E0HX82, A0A0E0I1S8, A0A0E0I306, A0A0E0I3Q7, A0A0E0IKT7, A0A0E0ILS7, A0A0E0J081, A0A0E0J0H1, A0A0E0J3J4, A0A0E0J7V4, A0A0E0JC53
Mostly uncharacterized, incl. PHD finger protein 12, and Myosin N-terminal SH3-like domain: A0A0E0FS61, A0A0E0G251, A0A0E0GAZ4, A0A0E0GC04, A0A0E0GDZ6, A0A0E0GIP8, A0A0E0GJ27, A0A0E0GQW1, A0A0E0GTN0, A0A0E0GZ12, A0A0E0HDJ5, A0A0E0HGJ8, A0A0E0HHD2, A0A0E0HX82, A0A0E0I1S8, A0A0E0I306, A0A0E0I3Q7, A0A0E0IKT7, A0A0E0ILS7, A0A0E0J0H1, A0A0E0J3J4, A0A0E0JC53
Mixed, incl. QWRF family, and KIP1-like protein: A0A0E0FS61, A0A0E0G251, A0A0E0GAZ4, A0A0E0GC04, A0A0E0GDZ6, A0A0E0GIP8, A0A0E0GJ27, A0A0E0GQW1, A0A0E0GTN0, A0A0E0GZ12, A0A0E0HDJ5, A0A0E0HGJ8, A0A0E0I1S8, A0A0E0I306, A0A0E0IKT7, A0A0E0J3J4, A0A0E0JC53
Mixed, incl. QWRF family, and Domain of unknown function DUF569: A0A0E0G251, A0A0E0GDZ6, A0A0E0GZ12, A0A0E0HGJ8, A0A0E0I1S8, A0A0E0JC53
Mixed, incl. Nuclear lamina, and QWRF family: A0A0E0GAZ4, A0A0E0GC04, A0A0E0GIP8, A0A0E0GQW1, A0A0E0IKT7
Mixed, incl. Ran-binding protein Vid30/RanBPM/SPLA, SPRY domain, and FCS-Like Zinc finger 10/11: A0A0E0FH56, A0A0E0FHK9, A0A0E0H9C0, A0A0E0HRQ4, A0A0E0J7Z4
Transcriptional repressor, ovate, and ARID/BRIGHT DNA binding domain: A0A0E0FNE8, A0A0E0FSQ8, A0A0E0FT53, A0A0E0H0J4, A0A0E0ISN7, A0A0E0J2D6
Mostly uncharacterized, incl. Interactor of constitutive active ROPs, and NT-type C2 domain: A0A0E0FKV4, A0A0E0FRU9, A0A0E0FS66, A0A0E0FTC7, A0A0E0FTN1, A0A0E0FTP2, A0A0E0FVD5, A0A0E0FVG6, A0A0E0FXM4, A0A0E0FY64, A0A0E0FY72, A0A0E0FZ47, A0A0E0G4N7, A0A0E0G9T7, A0A0E0GA82, A0A0E0GCR2, A0A0E0GFG0, A0A0E0GKR0, A0A0E0GSK6, A0A0E0H0B7, A0A0E0H1K8, A0A0E0H3S3, A0A0E0H8R3, A0A0E0HDW1, A0A0E0HGF2, A0A0E0HTP6, A0A0E0IGI8, A0A0E0IJH6, A0A0E0IL53, A0A0E0IUY8, A0A0E0IYH5, A0A0E0J3L9, A0A0E0JBY4, A0A0E0JCA0
Mostly uncharacterized, incl. Interactor of constitutive active ROPs, and Uncharacterized protein At1g65710-like: A0A0E0FKV4, A0A0E0FRU9, A0A0E0FS66, A0A0E0FTC7, A0A0E0FVD5, A0A0E0FVG6, A0A0E0FXM4, A0A0E0FY64, A0A0E0FY72, A0A0E0FZ47, A0A0E0G4N7, A0A0E0G9T7, A0A0E0GA82, A0A0E0GCR2, A0A0E0GFG0, A0A0E0GKR0, A0A0E0H0B7, A0A0E0H3S3, A0A0E0HDW1, A0A0E0HGF2, A0A0E0HTP6, A0A0E0IGI8, A0A0E0IJH6, A0A0E0IL53, A0A0E0IYH5, A0A0E0J3L9, A0A0E0JBY4, A0A0E0JCA0
Mostly uncharacterized, incl. Interactor of constitutive active ROPs, and Uncharacterized protein At1g65710-like: A0A0E0FKV4, A0A0E0FRU9, A0A0E0FTC7, A0A0E0FVD5, A0A0E0FVG6, A0A0E0FXM4, A0A0E0FY64, A0A0E0FY72, A0A0E0G4N7, A0A0E0G9T7, A0A0E0GA82, A0A0E0GCR2, A0A0E0GFG0, A0A0E0H0B7, A0A0E0H3S3, A0A0E0HDW1, A0A0E0IGI8, A0A0E0IJH6, A0A0E0IL53, A0A0E0IYH5, A0A0E0JBY4, A0A0E0JCA0
Mostly uncharacterized, incl. Methyl-CpG-binding domain-containing protein 8, and Transcription factor LHW-like: A0A0E0FRU9, A0A0E0FVD5, A0A0E0FVG6, A0A0E0FY64, A0A0E0FY72, A0A0E0G4N7, A0A0E0H3S3, A0A0E0HDW1, A0A0E0IGI8, A0A0E0IL53, A0A0E0IYH5, A0A0E0JCA0
Mixed, incl. Methyl-CpG-binding domain-containing protein 8, and Transcription factor LHW-like: A0A0E0FRU9, A0A0E0FVG6, A0A0E0FY64, A0A0E0G4N7, A0A0E0IL53, A0A0E0IYH5
Mixed, incl. Interactor of constitutive active ROPs, and Fantastic Four meristem regulator: A0A0E0FVD5, A0A0E0H3S3, A0A0E0HDW1, A0A0E0IGI8, A0A0E0JCA0
Mixed, incl. Uncharacterized protein At1g65710-like, and Protein of unknown function (DUF740): A0A0E0FKV4, A0A0E0G9T7, A0A0E0GA82, A0A0E0GCR2, A0A0E0GFG0, A0A0E0H0B7, A0A0E0JBY4
Mixed, incl. SMN complex, and Uncharacterized protein At1g76660-like: A0A0E0FS66, A0A0E0FZ47, A0A0E0GKR0, A0A0E0HGF2, A0A0E0HTP6, A0A0E0J3L9
Mixed, incl. Nuclear lamina, and Negative regulation of DNA endoreduplication: A0A0E0FTN1, A0A0E0FTP2, A0A0E0GSK6, A0A0E0H1K8, A0A0E0H8R3, A0A0E0IUY8
Mixed, incl. Protein of unknown function (DUF4005), and Protein BPS1, chloroplastic: A0A0E0FSZ5, A0A0E0GAZ0, A0A0E0GC18, A0A0E0HEG6, A0A0E0J4A3
Mixed, incl. Protein modifier of SNC1 1-like, and Protein BPS1, chloroplastic: A0A0E0FU83, A0A0E0GGC3, A0A0E0GJY1, A0A0E0GL55, A0A0E0GVE5, A0A0E0H4B5, A0A0E0H844, A0A0E0H9S8, A0A0E0HEG5, A0A0E0I6S4, A0A0E0IQ72, A0A0E0IQ73, A0A0E0JBA0
